L-methionine biosynthesis via salvage pathway in Bifidobacterium moraviense

Class: Amino-acid biosynthesis. Proteins placed by automatic annotation (unreviewed entries).

Other members. Genes: G1C96_0771 (A0A7Y0F1A9)
